FAD biosynthesis in Nocardioides scoriae

Class: Cofactor biosynthesis. Proteins placed by automatic annotation (unreviewed entries).

Sub-pathway: FAD from FMN
Step 1 of 1: FAD synthase (EC 2.7.7.2); riboflavin kinase (EC 2.7.1.26). Genes: SAMN04488570_0025 (A0A1H1L361)
  FMN + ATP + H(+) = FAD + diphosphate [RHEA:17237]
  riboflavin + ATP = FMN + ADP + H(+) [RHEA:14357]
